Organism: Mycobacterium nebraskense. Proteins placed by automatic annotation (unreviewed entries).

Sub-pathway: UMP from uracil
Step 1 of 1: uracil phosphoribosyltransferase (EC 2.4.2.9). Genes: upp (AWC17_19160, A0A0F5N8K8)
  UMP + diphosphate = 5-phospho-alpha-D-ribose 1-diphosphate + uracil [RHEA:13017]

Pathway: UMP biosynthesis via salvage pathway (pyrimidine metabolism) in Mycobacterium nebraskense.
